Organism: Biomaibacter acetigenes. Proteins placed by automatic annotation (unreviewed entries).

Sub-pathway: sirohydrochlorin from precorrin-2
Step 1 of 1: precorrin-2 dehydrogenase (EC 1.3.1.76). Genes: D2962_02900 (A0A3G2R2Z6)
  precorrin-2 + NAD(+) = sirohydrochlorin + NADH + 2 H(+) [RHEA:15613]

Pathway: siroheme biosynthesis (porphyrin-containing compound metabolism) in Biomaibacter acetigenes.
